# Phenylalanine, tyrosine and tryptophan biosynthesis - Sebaldella termitidis
KEGG pathway str00400
Organism: Sebaldella termitidis (Prokaryotes > Bacteria > Fusobacteriota > Sebaldella)
The steps and any description are KEGG's general ones. This genome's genes are matched to them by orthology.
Class: Metabolism > Amino acid metabolism

Tryptophan biosynthesis, chorismate => tryptophan (module M00023, complete in this genome):
(1) Chorismate => Anthranilate. Chorismate + Ammonia <=> Anthranilate + Pyruvate + H2O (R00985, EC 4.1.3.27). Catalysed by anthranilate synthase component I: Sterm_3300; anthranilate synthase component II: Sterm_3301; anthranilate synthase/phosphoribosyltransferase: Sterm_3302. Alternatively: Chorismate + L-Glutamine <=> Anthranilate + Pyruvate + L-Glutamate (R00986, EC 4.1.3.27). Catalysed by anthranilate synthase component I: Sterm_3300; anthranilate synthase component II: Sterm_3301; anthranilate synthase/phosphoribosyltransferase: Sterm_3302.
(2) Anthranilate <=> N-(5-Phospho-D-ribosyl)anthranilate. N-(5-Phospho-D-ribosyl)anthranilate + Diphosphate <=> Anthranilate + 5-Phospho-alpha-D-ribose 1-diphosphate (R01073, EC 2.4.2.18). Catalysed by anthranilate synthase/phosphoribosyltransferase: Sterm_3302.
(3) N-(5-Phospho-D-ribosyl)anthranilate <=> 1-(2-Carboxyphenylamino)-1-deoxy-D-ribulose 5-phosphate (R03509, EC 5.3.1.24). Catalysed by phosphoribosylanthranilate isomerase: Sterm_3304.
(4) 1-(2-Carboxyphenylamino)-1-deoxy-D-ribulose 5-phosphate <=> Indoleglycerol phosphate. 1-(2-Carboxyphenylamino)-1-deoxy-D-ribulose 5-phosphate <=> Indoleglycerol phosphate + CO2 + H2O (R03508, EC 4.1.1.48). Catalysed by indole-3-glycerol phosphate synthase: Sterm_3303.
(5) Indoleglycerol phosphate <=> L-Tryptophan. L-Serine + Indoleglycerol phosphate <=> L-Tryptophan + D-Glyceraldehyde 3-phosphate + H2O (R02722, EC 4.2.1.20). Catalysed by tryptophan synthase alpha chain: Sterm_3306; tryptophan synthase beta chain: Sterm_3305.

Shikimate pathway, phosphoenolpyruvate + erythrose-4P => chorismate (module M00022, partly present):
(1) Phosphoenolpyruvate + D-Erythrose 4-phosphate => 2-Dehydro-3-deoxy-D-arabino-heptonate 7-phosphate. Phosphoenolpyruvate + D-Erythrose 4-phosphate + H2O <=> 2-Dehydro-3-deoxy-D-arabino-heptonate 7-phosphate + Orthophosphate (R01826, EC 2.5.1.54). Catalysed by 3-deoxy-7-phosphoheptulonate synthase: Sterm_2427.
(2) 2-Dehydro-3-deoxy-D-arabino-heptonate 7-phosphate => 3-Dehydroquinate. 2-Dehydro-3-deoxy-D-arabino-heptonate 7-phosphate <=> 3-Dehydroquinate + Orthophosphate (R03083, EC 4.2.3.4). Catalysed by 3-dehydroquinate synthase: Sterm_2424.
(3) 3-Dehydroquinate <=> 3-Dehydroshikimate. 3-Dehydroquinate <=> 3-Dehydroshikimate + H2O (R03084, EC 4.2.1.10). Catalysed by 3-dehydroquinate dehydratase II: Sterm_2367.
(4) 3-Dehydroshikimate <=> Shikimate. Reaction R02413. No gene is listed for this step.
(5) Shikimate => Shikimate 3-phosphate. ATP + Shikimate <=> ADP + Shikimate 3-phosphate (R02412, EC 2.7.1.71). Catalysed by shikimate kinase: Sterm_2368.
(6) Shikimate 3-phosphate <=> 5-O-(1-Carboxyvinyl)-3-phosphoshikimate. Phosphoenolpyruvate + Shikimate 3-phosphate <=> Orthophosphate + 5-O-(1-Carboxyvinyl)-3-phosphoshikimate (R03460, EC 2.5.1.19). Catalysed by 3-phosphoshikimate 1-carboxyvinyltransferase: Sterm_2423.
(7) 5-O-(1-Carboxyvinyl)-3-phosphoshikimate => Chorismate. 5-O-(1-Carboxyvinyl)-3-phosphoshikimate <=> Chorismate + Orthophosphate (R01714, EC 4.2.3.5). Catalysed by chorismate synthase: Sterm_2420.

Tyrosine biosynthesis, chorismate => HPP => tyrosine (module M00025, partly present):
(1) Chorismate <=> Prephenate (R01715, EC 5.4.99.5). Catalysed by chorismate mutase / prephenate dehydratase: Sterm_2375.
(2) Prephenate <=> 3-(4-Hydroxyphenyl)pyruvate. Prephenate + NAD+ <=> 3-(4-Hydroxyphenyl)pyruvate + CO2 + NADH + H+ (R01728, EC 1.3.1.12). Catalysed by prephenate dehydrogenase: Sterm_2426.
(3) 3-(4-Hydroxyphenyl)pyruvate <=> L-Tyrosine. L-Tyrosine + 2-Oxoglutarate <=> 3-(4-Hydroxyphenyl)pyruvate + L-Glutamate (R00734, EC 2.6.1.1, 2.6.1.9). Catalysed by aspartate aminotransferase: Sterm_2238; histidinol-phosphate aminotransferase: Sterm_2176.

Further reactions:
  Prephenate => Phenylpyruvate. Prephenate <=> Phenylpyruvate + H2O + CO2 (R01373, EC 4.2.1.51). Catalysed by chorismate mutase / prephenate dehydratase: Sterm_2375.
  Phenylpyruvate <=> L-Phenylalanine. L-Phenylalanine + 2-Oxoglutarate <=> Phenylpyruvate + L-Glutamate (R00694, EC 2.6.1.1, 2.6.1.9). Catalysed by aspartate aminotransferase: Sterm_2238; histidinol-phosphate aminotransferase: Sterm_2176.
  L-Arogenate => L-Phenylalanine. L-Arogenate <=> L-Phenylalanine + H2O + CO2 (R00691, EC 4.2.1.51). Catalysed by chorismate mutase / prephenate dehydratase: Sterm_2375.
  Indoleglycerol phosphate <=> Indole. Indoleglycerol phosphate <=> Indole + D-Glyceraldehyde 3-phosphate (R02340, EC 4.2.1.20). Catalysed by tryptophan synthase alpha chain: Sterm_3306; tryptophan synthase beta chain: Sterm_3305.
  Indole => L-Tryptophan. L-Serine + Indole <=> L-Tryptophan + H2O (R00674, EC 4.2.1.20). Catalysed by tryptophan synthase alpha chain: Sterm_3306; tryptophan synthase beta chain: Sterm_3305.

Modules complete in this genome:
  Tryptophan biosynthesis, chorismate => tryptophan (M00023)
